coenzyme A biosynthesis I (prokaryotic)

Organism: Fragaria vesca subsp. Vesca
Source: Fvesca_vescaCyc enzyme list, placed on PMN pathways by enzyme name (computationally predicted pathway/genome database)

Identifier: COA-PWY
Synonyms: CoA biosynthesis
Pathway class: Coenzyme A Biosynthesis
Linked pathways: (R)-4'-phosphopantothenate -> phosphopantothenate biosynthesis I; 3'-dephospho-CoA -> citrate lyase activation
Evidence in the reference record: experimental

Summary (from the reference record of this pathway):
General background: Coenzyme A (CoA) is a cofactor of ubiquitous occurrence in plants, bacteria and animals needed in a large number of enzymatic reactions central to intermediary metabolism, including the oxidation of fatty acids, carbohydrates, and amino acids. Coenzyme A is the common acyl carrier in prokaryotic and eukaryotic cells required for a multitude of reactions for both biosynthetic and degradative pathways amongst others forming derivatives that are key intermediates in energy metabolism [PMID 16415216]. The biosynthesis of CoA is of equal importance with regard to its recognition as a target for antibacterial drug discovery and to the association of human neurodegenerative disorder with mutations in pantothenate kinase [PMID 15893380]. About the pathway: The biosynthesis of CoA is carried out from pantothenate in five enzymatic steps. All of the enzymes involved have been recently identified in Arabidopsis thaliana and the metabolic sequence confirmed in vitro by combining the recombinant enzymes [PMID 12860978]. Pantothenate kinase, the enzyme catalyzing the first step, phosphorylates 4'-phosphopantothenate to 4'-phosphopantothenate followed by the addition of cysteine resulting in the formation of (R)-4'-phospho-N-pantothenoylcysteine (PPC). PPC is decarboxylated in the next reaction to 4'-phosphopantetheine and then in two successive reactions converted to CoA by the enzymatic action of 4'-phosphopantetheine adenylyltransferase and dephospho-CoA kinase [PMID 12860978] [PMID 12614618]. The reactions in the biosynthetic route towards CoA parallel the reaction sequence obtained in bacteria but differ regarding the functionality of the involved enzymes. In plants every step is catalyzed by single monofunctional enzymes, whereas in bacteria and mammals bifunctional enzymes are employed [PMID 16415216].

Steps:
1. (R)-4'-phosphopantothenate + L-cysteine + CTP => (R)-4'-phosphopantothenoyl-L-cysteine + diphosphate + CMP + H+ (EC 6.3.2.5; P-PANTOCYSLIG-RXN)
   enzyme: phosphopantothenoylcysteine synthetase, encoded by FvH4_7g08221, FvH4_5g38402, FvH4_5g38420
2. H+ + (R)-4'-phosphopantothenoyl-L-cysteine => 4'-phosphopantetheine + CO2 (EC 4.1.1.36; P-PANTOCYSDECARB-RXN)
   enzyme: 4'-phosphopantothenoylcysteine decarboxylase, encoded by FvH4_5g07250
3. H+ + 4'-phosphopantetheine + ATP => 3'-dephospho-CoA + diphosphate (EC 2.7.7.3; PANTEPADENYLYLTRAN-RXN)
   enzyme: pantetheine-phosphate adenylyltransferase, encoded by FvH4_3g26020, FvH4_4g26720, FvH4_1g01860, FvH4_1g13011
4. 3'-dephospho-CoA + ATP => coenzyme A + ADP + H+ (EC 2.7.1.24; DEPHOSPHOCOAKIN-RXN)
   enzyme: dephospho-CoA kinase, encoded by FvH4_2g25231, FvH4_7g06070, FvH4_3g05410, FvH4_3g05411

Genes (12): FvH4_7g08221, FvH4_5g38402, FvH4_5g38420, FvH4_5g07250, FvH4_3g26020, FvH4_4g26720, FvH4_1g01860, FvH4_1g13011, FvH4_2g25231, FvH4_7g06070, FvH4_3g05410, FvH4_3g05411
